Pathway: Starch and sucrose metabolism - Shigella sp. PAMC 28760
KEGG pathway shq00500
Organism: Shigella sp. PAMC 28760 (Prokaryotes > Bacteria > Enterobacteria > Shigella)
Projected from a reference pathway through KEGG orthologs, so not all of it need apply to this organism.
Class: Metabolism > Carbohydrate metabolism

Glycogen biosynthesis, glucose-1P => glycogen/starch (module M00854, complete in this genome):
1) D-Glucose 1-phosphate => UDP-glucose. UTP + D-Glucose 1-phosphate <=> Diphosphate + UDP-glucose (R00289, EC 2.7.7.9). Catalysed by UTP--glucose-1-phosphate uridylyltransferase: A0259_10265, A0259_14045.
2) UDP-glucose => Amylose. Reaction R00292. No gene is listed for this step.
3) From the substrate of step 1: D-Glucose 1-phosphate => ADP-glucose. ATP + D-Glucose 1-phosphate <=> Diphosphate + ADP-glucose (R00948, EC 2.7.7.27). Catalysed by glucose-1-phosphate adenylyltransferase: glgC (A0259_20915).
4) ADP-glucose => Amylose. ADP-glucose + Amylose <=> ADP + Amylose (R02421, EC 2.4.1.21). Catalysed by starch synthase: glgA (A0259_20910).
5) Amylose <=> Starch (R02110, EC 2.4.1.18). Catalysed by 1,4-alpha-glucan branching enzyme: A0259_20925.

Glycogen degradation, glycogen => glucose-6P (module M00855, complete in this genome):
1) Starch => D-Glucose 1-phosphate. Starch + Orthophosphate <=> Amylose + D-Glucose 1-phosphate (R02111, EC 2.4.1.1). Catalysed by glycogen phosphorylase: A0259_20845, A0259_20905; 4-alpha-glucanotransferase: malQ (A0259_20840); glycogen debranching enzyme: A0259_20920.
2) D-Glucose 1-phosphate <=> D-Glucose 6-phosphate (R08639, EC 5.4.2.2). Catalysed by phosphoglucomutase: A0259_07120.

Further reactions:
- D-Glucose => D-Glucose 6-phosphate. ATP + D-Glucose <=> ADP + D-Glucose 6-phosphate (R00299, EC 2.7.1.2). Catalysed by glucokinase: glk (A0259_15695).
- alpha,alpha-Trehalose => D-Glucose. alpha,alpha-Trehalose + H2O <=> 2 D-Glucose (R00010, EC 3.2.1.28). Catalysed by alpha,alpha-trehalase: treA (A0259_10045), treF (A0259_21375).
- beta-D-Glucose 1-phosphate <=> D-Glucose 6-phosphate (R11310, EC 5.4.2.6). Catalysed by beta-phosphoglucomutase: A0259_10710.
- D-Glucose 6-phosphate <=> D-Fructose 6-phosphate (R00771, EC 5.3.1.9). Catalysed by glucose-6-phosphate isomerase: pgi (A0259_01715).
- UDP-glucose + D-Glucose 6-phosphate => alpha,alpha'-Trehalose 6-phosphate. UDP-glucose + alpha-D-Glucose 6-phosphate <=> UDP + alpha,alpha'-Trehalose 6-phosphate (R02737, EC 2.4.1.15). Catalysed by trehalose 6-phosphate synthase: A0259_13595.
- alpha,alpha'-Trehalose 6-phosphate => D-Glucose + D-Glucose 6-phosphate. H2O + alpha,alpha'-Trehalose 6-phosphate <=> D-Glucose + D-Glucose 6-phosphate (R00837, EC 3.2.1.122, 3.2.1.93). Catalysed by trehalose-6-phosphate hydrolase: A0259_02845; maltose-6'-phosphate glucosidase: A0259_22395.
- alpha,alpha'-Trehalose 6-phosphate => alpha,alpha-Trehalose. alpha,alpha'-Trehalose 6-phosphate + H2O <=> alpha,alpha-Trehalose + Orthophosphate (R02778, EC 3.1.3.12). Catalysed by trehalose 6-phosphate phosphatase: A0259_13600.
- alpha,alpha-Trehalose => alpha,alpha'-Trehalose 6-phosphate. alpha,alpha-Trehalose + Protein N(pi)-phospho-L-histidine <=> alpha,alpha'-Trehalose 6-phosphate + Protein histidine (R02780, EC 2.7.1.201). Catalysed by sugar PTS system EIIA component: A0259_15825; trehalose PTS system EIIBC or EIIBCA component: A0259_02850.
- Cellobiose => D-Glucose. Cellobiose + H2O <=> 2 D-Glucose (R00306, EC 3.2.1.21). Catalysed by beta-glucosidase: A0259_14470.
- Cellobiose => 6-Phospho-beta-D-glucosyl-(1,4)-D-glucose. Protein N(pi)-phospho-L-histidine + Cellobiose <=> Protein histidine + 6-Phospho-beta-D-glucosyl-(1,4)-D-glucose (R11172, EC 2.7.1.205). Catalysed by cellobiose PTS system EIIA component: A0259_12735; cellobiose PTS system EIIB component: A0259_12745; cellobiose PTS system EIIC component: A0259_12740.
- 6-Phospho-beta-D-glucosyl-(1,4)-D-glucose => D-Glucose 6-phosphate + D-Glucose. 6-Phospho-beta-D-glucosyl-(1,4)-D-glucose + H2O <=> D-Glucose + D-Glucose 6-phosphate (R00839, EC 3.2.1.86). Catalysed by 6-phospho-beta-glucosidase: A0259_12725; 6-phospho-beta-glucosidase: A0259_00070, A0259_18070, A0259_17175.
- Cellodextrin => Cellobiose + D-Glucose. Cellodextrin + (n-2) H2O <=> (n-2) D-Glucose + Cellobiose (R02887, EC 3.2.1.21). Catalysed by beta-glucosidase: A0259_14470.
- Starch <=> Dextrin + Maltose (R02112, EC 3.2.1.1). Catalysed by alpha-amylase: malS (A0259_21680).
- Maltose => D-Glucose. Maltose + H2O <=> 2 D-Glucose (R00028, EC 3.2.1.20). Catalysed by alpha-glucosidase: A0259_05655, A0259_22185.
- Maltose => Maltose 6'-phosphate. Protein N(pi)-phospho-L-histidine + Maltose <=> Protein histidine + Maltose 6'-phosphate (R04111, EC 2.7.1.208). Catalysed by alpha-glucoside PTS system EIICB component: A0259_22400; sugar PTS system EIIA component: A0259_15825; maltose/glucose PTS system EIICB component: A0259_12130.
- Maltose 6'-phosphate => D-Glucose + D-Glucose 6-phosphate. H2O + Maltose 6'-phosphate <=> D-Glucose + D-Glucose 6-phosphate (R00838, EC 3.2.1.122). Catalysed by maltose-6'-phosphate glucosidase: A0259_22395.
- Maltose => D-Glucose + Amylose. Amylose + n D-Glucose <=> n Maltose (R05196, EC 2.4.1.25). Catalysed by 4-alpha-glucanotransferase: malQ.
- Maltodextrin => Maltose. Maltodextrin + H2O <=> Maltose (R11262, EC 3.2.1.1). Catalysed by alpha-amylase: malS.
- Sucrose => D-Glucose + D-Fructose. Sucrose + H2O <=> D-Fructose + D-Glucose (R00801, EC 3.2.1.20). Catalysed by alpha-glucosidase: A0259_05655, A0259_22185.
- D-Fructose => D-Fructose 6-phosphate. ATP + D-Fructose <=> ADP + D-Fructose 6-phosphate (R00760, EC 2.7.1.4). Catalysed by fructokinase: A0259_05615.
- UDP-glucose => Cellulose. UDP-glucose + Cellulose <=> UDP + Cellulose (R02889, EC 2.4.1.12). Catalysed by cellulose synthase (UDP-forming): bcsA (A0259_21450).
- beta-D-Glucoside => D-Glucose. beta-D-Glucoside + H2O <=> D-Glucose + ROH (R03527, EC 3.2.1.21). Catalysed by beta-glucosidase: A0259_14470.

Modules complete in this genome:
- Glycogen degradation, glycogen => glucose-6P (M00855)
- Glycogen biosynthesis, glucose-1P => glycogen/starch (M00854)
